A KEGG organism pathway
Organism: Streptomyces albireticuli (Prokaryotes > Bacteria > Actinomycetota > Streptomyces)
Genes are placed on KEGG's reference pathway by orthology. The organism may not use every step.

[Reactions]
* O-Phospho-L-serine => N-[(2S)-2-Amino-2-carboxyethyl]-L-glutamate. O-Phospho-L-serine + L-Glutamate <=> N-[(2S)-2-Amino-2-carboxyethyl]-L-glutamate + Orthophosphate (R11705, EC 2.5.1.140). Catalysed by N-(2-amino-2-carboxyethyl)-L-glutamate synthase: cysK (SMD11_6085).
* 2-[(L-Alanin-3-ylcarbamoyl)methyl]-2-hydroxybutanedioate => 2-[(2-Aminoethylcarbamoyl)methyl]-2-hydroxybutanedioate. 2-[(L-Alanin-3-ylcarbamoyl)methyl]-2-hydroxybutanedioate <=> 2-[(2-Aminoethylcarbamoyl)methyl]-2-hydroxybutanedioate + CO2 (R12309, EC 4.1.1.117). Catalysed by 2-[(L-alanin-3-ylcarbamoyl)methyl]-2-hydroxybutanedioate decarboxylase: lysA (SMD11_0162).
* Links L-Aspartate 4-semialdehyde and L-2,4-Diaminobutanoate. L-Glutamate + L-Aspartate 4-semialdehyde <=> 2-Oxoglutarate + L-2,4-Diaminobutanoate (R06977, EC 2.6.1.76). Catalysed by diaminobutyrate-2-oxoglutarate transaminase: SMD11_0166, SMD11_1813, SMD11_5130, SMD11_6821.
* Links L-2,4-Diaminobutanoate and 1,3-Diaminopropane. L-2,4-Diaminobutanoate <=> 1,3-Diaminopropane + CO2 (R07650, EC 4.1.1.86). Catalysed by L-2,4-diaminobutyrate decarboxylase: ddc (SMD11_0167), SMD11_0705.
* Cadaverine + FADH2 + Oxygen <=> N-Hydroxycadaverine + FAD + H2O (R13598, EC 1.14.13.-). Catalysed by putrescine/cadaverine/1,3-diaminopropane N-hydroxylase: iucD (SMD11_5041).

[Other genes on the map]
* SMD11_0168: hypothetical protein [K23375; EC 6.3.2.56, 6.3.2.-]

Name of this pathway: Biosynthesis of various siderophores - Streptomyces albireticuli
KEGG pathway salj00975
Class: Metabolism > Biosynthesis of other secondary metabolites
